Reactions with no subsystem in unclassified Oscillibacter (metagenomic species pangenome msp_0874) (part 1 of 2)
Subsystem of Gut microbiome atlas model msp_0874, a genome-scale metabolic model of unclassified Oscillibacter (metagenomic species pangenome msp_0874). It holds 401 reactions.

1. Triphosphate phosphohydrolase (rxn00106), EC 3.6.1.25, 3.6.1.1
   Phosphate + PPi => H2O + Triphosphate  (cytosol)

2. adenylate kinase (Inorganic triphosphate) (rxn10052), EC 2.7.4.3
   AMP + H+ + Triphosphate <=> ADP + PPi  (cytosol)

3. Adenosine 3',5'-bisphosphate 3'(2')-phosphohydrolase (rxn00137), EC 3.1.3.7
   H2O + Adenosine 3-5-bisphosphate => Phosphate + AMP + H+  (cytosol)

4. S-Adenosyl-L-homocysteine aminohydrolase (rxn00142), EC 3.5.4.28
   NH3 + S-Inosyl-L-homocysteine => H2O + S-Adenosyl-homocysteine + H+  (cytosol)

5. uroporphyrinogen methyltransferase (rxn09557), EC 2.1.1.107
   2 S-Adenosyl-L-methionine + UroporphyrinogenIII <=> 2 S-Adenosyl-homocysteine + 4 H+ + Sirohydrochlorin  (cytosol)

6. S-adenosyl-L-methionine:dTDP-3-amino-3,4,6-trideoxy-D-glucoseN-methyltransferase (dTDP-D-desosamine-forming) (rxn14328), EC 2.1.1.-
   2 S-Adenosyl-L-methionine + dTDP-3-amino-3,4,6-trideoxy-D-glucose <=> 2 S-Adenosyl-homocysteine + dTDP-alpha-D-desosamine  (cytosol)

7. sirohydrochlorin ferrochelatase (rxn12221)
   Fe2+ + Sirohydrochlorin <=> 2 H+ + Siroheme  (cytosol)

8. Biomass_Bacteria
   54.613 H2O + 59.98 ATP + 0.001787 NAD + 4.5e-05 NADH + 0.000335 NADPH + 0.000112 NADP + 0.000168 CoA + 0.01128 NH3 + 0.000223 FAD + 0.000223 Pyridoxal phosphate + 0.000223 S-Adenosyl-L-methionine + 0.000279 Acetyl-CoA + 0.2557 L-Glutamate + 0.000223 Heme + 0.003008 Mn2+ + 0.5953 Glycine + 0.003008 Zn2+ + 0.4991 L-Alanine + 0.2091 GTP + 0.3334 L-Lysine + 0.2342 L-Aspartate + 0.000223 GSH + 0.00376 Sulfate + 0.2874 L-Arginine + 0.1298 CTP + 0.2557 L-Glutamine + 0.2097 L-Serine + 0.000223 TPP + 0.003008 Cu2+ + 0.1493 L-Methionine + 0.1401 UTP + 0.004512 Ca2+ + 0.05523 L-Tryptophan + 0.18 L-Phenylalanine + 0.134 L-Tyrosine + 3.1e-05 Malonyl-CoA + 9.8e-05 Succinyl-CoA + 0.08899 L-Cysteine + 0.000223 Tetrahydrofolate + 0.004512 Cl- + 0.4378 L-Leucine + 0.02481 dATP + 0.03327 Putrescine + 0.0921 L-Histidine + 0.000223 5-10-Methylenetetrahydrofolate + 0.2148 L-Proline + 0.2342 L-Asparagine + 0.003008 Co2+ + 0.4119 L-Valine + 0.2465 L-Threonine + 0.000223 10-Formyltetrahydrofolate + 0.000223 Chorismate + 0.000223 Riboflavin + 0.02561 dGTP + 0.007519 Mg + 0.006744 Spermidine + 0.2823 L-Isoleucine + 0.000223 5-Methyltetrahydrofolate + 0.02561 dCTP + 0.02481 TTP + 0.000223 Siroheme + 5.5e-05 Bactoprenyl diphosphate + 0.006767 Fe2+ + 0.006767 fe3 + 0.001345 two linked disacharide tripeptide murein units (uncrosslinked, middle of chain) + 0.000605 two disacharide linked murein units, tripeptide crosslinked tetrapeptide (A2pm->D-ala) (middle of chain) + 0.005381 two linked disacharide tetrapeptide murein units (uncrosslinked, middle of chain) + 0.005448 two disacharide linked murein units, tetrapeptide corsslinked tetrapeptide (A2pm->D-ala) (middle of chain) + 0.000673 three disacharide linked murein units (tetrapeptide crosslinked tetrapeptide (A2pm->D-ala) & tetrapeptide corsslinked tetrapeptide (A2pm->D-ala)) (middle of chain) => 59.81 ADP + 58.8062 Phosphate + 0.7498 PPi + 59.81 H+ + Biomass  (cytosol)

9. Acetamide amidohydrolase (rxn00231), EC 3.5.1.4
   H2O + Acetamide => NH3 + Acetate  (cytosol)

10. Acyl-CoA:acetate CoA-transferase (rxn05833), EC 2.8.3.8
   Acetate + Acyl-CoA <=> Acetyl-CoA + Alkanate  (cytosol)

11. dTDP-4-acetamido-4,6-dideoxy-D-glucose:2-oxoglutarate (rxn01998), EC 2.6.1.33
   CoA + 2-Oxoglutarate + H+ + dTDP-4-acetamido-4,6-dideoxy-D-glucose <=> Acetyl-CoA + L-Glutamate + dTDP-4-oxo-6-deoxy-D-glucose  (cytosol)

12. Acetyl-CoA:chloramphenicol O3-acetyltransferase (rxn02199), EC 2.3.1.28
   Acetyl-CoA + Chloramphenicol => CoA + Chloramphenicol 3-acetate  (cytosol)

13. Acetyl-CoA:hexanoate-CoA transferase (rxn08733), EC 2.8.3.8
   Acetyl-CoA + Hexanoate <=> Acetate + Hexanoyl-CoA  (cytosol)

14. acetyl-CoA:phosphinothricin N-acetyltransferase (rxn14279), EC 2.3.1.183
   Acetyl-CoA + Phosphinothricin <=> CoA + N-Acetylphinothricin  (cytosol)

15. 10-Formyltetrahydrofolate:L-glutamate ligase (ADP-forming) (rxn01210), EC 6.3.2.12, 6.3.2.17
   ATP + L-Glutamate + 10-Formyltetrahydrofolate => ADP + Phosphate + H+ + 10-Formyl-THF-L-glutamate  (cytosol)

16. 10-Formyltetrahydrofolyl L-glutamate:L-glutamate gamma-ligase (rxn06882), EC 6.3.2.17
   ATP + L-Glutamate + 10-Formyl-THF-L-glutamate => ADP + Phosphate + H+ + 10-Formyl-THF-polyglutamate  (cytosol)

17. 4-Hydroxy-L-glutamate:2-oxoglutarate aminotransferase (rxn02339), EC 2.6.1.23, 2.6.1.1
   2-Oxoglutarate + 4-Hydroxy-L-glutamate <=> L-Glutamate + 4-Hydroxy-2-oxoglutarate  (cytosol)

18. L-Glutamate:ferredoxin oxidoreductase (transaminating) (rxn05760), EC 1.4.7.1
   2 L-Glutamate + Oxidizedferredoxin <=> 2-Oxoglutarate + L-Glutamine + 2 H+ + Reducedferredoxin  (cytosol)

19. Oxalosuccinate:NADP+ oxidoreductase (decarboxylating) (rxn05794), EC 1.1.1.42
   NADPH + CO2 + 2-Oxoglutarate => NADP + 2 H+ + Oxalosuccinate  (cytosol)

20. 2-oxoglutarate synthase (rev) (rxn05939), EC 1.2.7.3
   CO2 + H+ + Succinyl-CoA + Reducedferredoxin <=> CoA + 2-Oxoglutarate + Oxidizedferredoxin  (cytosol)

21. rxn11732, EC 1.1.1.95
   NADH + 2-Oxoglutarate + H+ => NAD + 2-Hydroxyglutarate  (cytosol)

22. Reduced ferredoxin:H+ oxidoreductase (rxn05759), EC 1.12.7.2
   2 Oxidizedferredoxin + H2 => 2 H+ + 2 Reducedferredoxin  (cytosol)

23. Ferredoxin:NADP+ oxidoreductase (rxn05937), EC 1.18.1.2
   NADP + H+ + Reducedferredoxin <=> NADPH + Oxidizedferredoxin  (cytosol)

24. rxn05938, EC 1.2.7.1
   CoA + Pyruvate + Oxidizedferredoxin => CO2 + Acetyl-CoA + H+ + Reducedferredoxin  (cytosol)

25. 2-oxobutanoate:ferredoxin 2-oxidoreductase (CoA-propionylating) (rxn05940), EC 1.2.7.1, 1.2.7.2
   CoA + 2-Oxobutyrate + Oxidizedferredoxin <=> CO2 + H+ + Propionyl-CoA + Reducedferredoxin  (cytosol)

26. 3-(indol-3-yl)pyruvate:ferredoxin oxidoreductase (rxn07193), EC 1.2.7.8
   CO2 + H+ + S-2-(Indol-3-yl)acetyl-CoA + Reducedferredoxin => CoA + Indolepyruvate + Oxidizedferredoxin  (cytosol)

27. D-Glucose-6-phosphate ketol-isomerase (rxn00558), EC 5.3.1.9
   D-glucose-6-phosphate <=> D-fructose-6-phosphate  (cytosol)

28. Pyrophosphate:D-fructose-6-phosphate 1-phosphotransferase (rxn00551), EC 2.7.1.90
   PPi + D-fructose-6-phosphate => Phosphate + H+ + D-fructose-1,6-bisphosphate  (cytosol)

29. CTP:D-fructose-6-phosphate 1-phosphotransferase (rxn00554), EC 2.7.1.11
   CTP + D-fructose-6-phosphate => CDP + D-fructose-1,6-bisphosphate  (cytosol)

30. CTP:pyruvate O2-phosphotransferase (rxn00411), EC 2.7.1.40
   Phosphoenolpyruvate + CDP => Pyruvate + CTP  (cytosol)

31. 2-Acetolactate pyruvate-lyase (carboxylating) (rxn02185), EC 2.2.1.6
   TPP + ALCTT <=> Pyruvate + 2-Hydroxyethyl-ThPP  (cytosol)

32. PDH2 (rxn10951), EC 1.2.7.1
   CoA + Pyruvate + FMN + H+ => CO2 + Acetyl-CoA + FMNH2  (cytosol)

33. TMDSf (rxn11007), EC 2.1.1.45
   5-10-Methylenetetrahydrofolate + dUMP + FMNH2 <=> FMN + Tetrahydrofolate + dTMP  (cytosol)

34. 5,6,7,8-Tetrahydrofolate:NAD+ oxidoreductase (rxn00685), EC 1.5.1.3
   NAD + Tetrahydrofolate => NADH + 3 H+ + Folate  (cytosol)

35. 5,6,7,8-Tetrahydrofolate:NADP+ oxidoreductase (rxn00687), EC 1.5.1.3
   NADP + Tetrahydrofolate => NADPH + 3 H+ + Folate  (cytosol)

36. rxn90004, EC 2.7.1.40
   Pyruvate + dCTP <=> Phosphoenolpyruvate + dCDP  (cytosol)

37. UTP:pyruvate O2-phosphotransferase (rxn00460), EC 2.7.1.40
   UDP + Phosphoenolpyruvate => Pyruvate + UTP  (cytosol)

38. rxn90005, EC 2.7.1.40
   Pyruvate + TTP <=> Phosphoenolpyruvate + dTDP  (cytosol)

39. ITP:pyruvate O2-phosphotransferase (rxn00517), EC 2.7.1.40
   Phosphoenolpyruvate + IDP => Pyruvate + ITP  (cytosol)

40. ITP:D-fructose-6-phosphate 1-phosphotransferase (rxn00557), EC 2.7.1.11
   ITP + D-fructose-6-phosphate => IDP + D-fructose-1,6-bisphosphate  (cytosol)

41. adentylate kinase (ITP) (rxn08067), EC 2.7.4.3
   AMP + ITP <=> ADP + IDP  (cytosol)

42. ITP:Sedoheptulose 7-phosphate 1-phosphotransferase (rxn01348), EC 2.7.1.11
   ITP + Sedoheptulose7-phosphate => IDP + Sedoheptulose 1,7-bisphosphate  (cytosol)

43. UTP:D-fructose-6-phosphate 1-phosphotransferase (rxn00556), EC 2.7.1.11
   UTP + D-fructose-6-phosphate => UDP + D-fructose-1,6-bisphosphate  (cytosol)

44. UTP:Sedoheptulose 7-phosphate 1-phosphotransferase (rxn01347), EC 2.7.1.11
   UTP + Sedoheptulose7-phosphate => UDP + Sedoheptulose 1,7-bisphosphate  (cytosol)

45. UDP-N-acetylglucosamine diphosphorylase (rxn09486), EC 2.7.7.23
   UTP + N-Acetyl-D-glucosamine1-phosphate <=> PPi + UDP-N-acetyl-D-galactosamine  (cytosol)

46. UDP-N-acetyl-D-galactosamine pyrophosphohydrolase (periplasm) (rxn09340), EC 3.6.1.45
   H2O + UDP-N-acetyl-D-galactosamine => UMP + N-Acetyl-D-galactosamine 1-phosphate  (cytosol)

47. UDPMurAc(oyl-L-Ala-D-gamma-Glu-L-Lys-D-Ala-D-Ala):undecaprenyl- (rxn03902), EC 2.7.8.13
   Undecaprenylphosphate + UDP-N-acetylmuramoyl-L-alanyl-D-glutamyl-L-lysyl-D-alanyl-D-alanine <=> UMP + N-acetylmuramoyl-L-alanyl-D-glutamyl-L-lysyl-D-alanyl-D-alanine-diphosphoundecaprenol  (cytosol)

48. UDP-N-acetylglucosamine-N-acetylmuramyl-(pentapeptide)pyrophosphoryl-undecaprenol N-acetylglucosamine transferase (rxn03405), EC 2.4.1.227
   UDP-N-acetylglucosamine + N-acetylmuramoyl-L-alanyl-D-glutamyl-L-lysyl-D-alanyl-D-alanine-diphosphoundecaprenol <=> UDP + Undecaprenyl-diphospho-N-acetylmuramoyl-(N-acetylglucosamine)-L-alanyl-D-glutamyl-L-lysyl-D-alanyl-D-alanine  (cytosol)

49. Undecaprenyl-diphospho-N-acetylmuramoyl-(N-acetylglucosamine)- (rxn03406), EC 6.3.1.2
   ATP + NH3 + Undecaprenyl-diphospho-N-acetylmuramoyl-(N-acetylglucosamine)-L-alanyl-D-glutamyl-L-lysyl-D-alanyl-D-alanine => ADP + Phosphate + H+ + Undecaprenyl-diphospho-N-acetylmuramoyl-(N-acetylglucosamine)-L-alanyl-D-glutaminyl-L-lysyl-D-alanyl-D-alanine  (cytosol)

50. (S)-2-Aceto-2-hydroxybutanoate pyruvate-lyase (carboxylating) (rxn03194), EC 2.2.1.6
   2-Oxobutyrate + 2-Hydroxyethyl-ThPP => TPP + 2-Aceto-2-hydroxybutanoate  (cytosol)

51. D-xylulose-5-phosphate:thiamin diphosphate (rxn04676), EC 2.2.1.1, 2.2.1.3
   TPP + D-Xylulose5-phosphate <=> Glyceraldehyde3-phosphate + 2-(1,2-Dihydroxyethyl)-TPP  (cytosol)

52. D-Sedoheptulose-7-phosphate:thiamin diphosphate (rxn04678), EC 2.2.1.1
   TPP + Sedoheptulose7-phosphate <=> ribose-5-phosphate + 2-(1,2-Dihydroxyethyl)-TPP  (cytosol)

53. CTP:Sedoheptulose 7-phosphate 1-phosphotransferase (rxn01346), EC 2.7.1.11
   CTP + Sedoheptulose7-phosphate => CDP + Sedoheptulose 1,7-bisphosphate  (cytosol)

54. CDP-diacylglycerol synthetase (n-C12:0) (rxn08306), EC 2.7.7.41
   CTP + 1,2-didodecanoyl-sn-glycerol 3-phosphate <=> PPi + CDP-1,2-didodecanoylglycerol  (cytosol)

55. Phosphatidylglycerol synthase (n-C12:0) (rxn09108), EC 2.7.8.5
   Glycerol-3-phosphate + CDP-1,2-didodecanoylglycerol <=> CMP + Phosphatidylglycerophosphate didodecanoyl  (cytosol)

56. Phosphatidylserine syntase (n-C12:0) (rxn09205), EC 2.7.8.8
   L-Serine + CDP-1,2-didodecanoylglycerol => CMP + H+ + phosphatidylserine didodecanoyl  (cytosol)

57. CDP-diacylglycerol synthetase (n-C14:0) (rxn08307), EC 2.7.7.41
   CTP + 1,2-ditetradecanoyl-sn-glycerol 3-phosphate <=> PPi + CDP-1,2-ditetradecanoylglycerol  (cytosol)

58. Phosphatidylglycerol synthase (n-C14:0) (rxn09109), EC 2.7.8.5
   Glycerol-3-phosphate + CDP-1,2-ditetradecanoylglycerol <=> CMP + Phosphatidylglycerophosphate ditetradecanoyl  (cytosol)

59. Phosphatidylserine syntase (n-C14:0) (rxn09206), EC 2.7.8.8
   L-Serine + CDP-1,2-ditetradecanoylglycerol => CMP + H+ + phosphatidylserine ditetradecanoyl  (cytosol)

60. CDP-diacylglycerol synthetase (n-C14:1) (rxn08308), EC 2.7.7.41
   CTP + 1,2-ditetradec-7-enoyl-sn-glycerol 3-phosphate <=> PPi + CDP-1,2-ditetradec-7-enoylglycerol  (cytosol)

61. Phosphatidylglycerol synthase (n-C14:1) (rxn09110), EC 2.7.8.5
   Glycerol-3-phosphate + CDP-1,2-ditetradec-7-enoylglycerol <=> CMP + Phosphatidylglycerophosphate ditetradec-7-enoyl  (cytosol)

62. Phosphatidylserine syntase (n-C14:1) (rxn09207), EC 2.7.8.8
   L-Serine + CDP-1,2-ditetradec-7-enoylglycerol => CMP + H+ + phosphatidylserine ditetradec-7-enoyl  (cytosol)

63. CDP-diacylglycerol synthetase (n-C16:0) (rxn08309), EC 2.7.7.41
   CTP + 1,2-dihexadecanoyl-sn-glycerol 3-phosphate <=> PPi + CDP-1,2-dihexadecanoylglycerol  (cytosol)

64. Phosphatidylglycerol synthase (n-C16:0) (rxn09111), EC 2.7.8.5
   Glycerol-3-phosphate + CDP-1,2-dihexadecanoylglycerol => CMP + Phosphatidylglycerophosphate dihexadecanoyl  (cytosol)

65. Phosphatidylserine syntase (n-C16:0) (rxn09208), EC 2.7.8.8
   L-Serine + CDP-1,2-dihexadecanoylglycerol => CMP + H+ + phosphatidylserine dihexadecanoyl  (cytosol)

66. CDP-diacylglycerol synthetase (n-C16:1) (rxn08310), EC 2.7.7.41
   CTP + 1,2-dihexadec-9-enoyl-sn-glycerol 3-phosphate <=> PPi + CDP-1,2-dihexadec-9-enoylglycerol  (cytosol)

67. Phosphatidylglycerol synthase (n-C16:1) (rxn09112), EC 2.7.8.5
   Glycerol-3-phosphate + CDP-1,2-dihexadec-9-enoylglycerol <=> CMP + Phosphatidylglycerophosphate dihexadec-9-enoyl  (cytosol)

68. Phosphatidylserine syntase (n-C16:1) (rxn09209), EC 2.7.8.8
   L-Serine + CDP-1,2-dihexadec-9-enoylglycerol => CMP + H+ + phosphatidylserine dihexadec-9-enoyl  (cytosol)

69. CDP-diacylglycerol synthetase (n-C18:0) (rxn08311), EC 2.7.7.41
   CTP + 1,2-dioctadecanoyl-sn-glycerol 3-phosphate <=> PPi + CDP-1,2-dioctadecanoylglycerol  (cytosol)

70. Phosphatidylglycerol synthase (n-C18:0) (rxn09113), EC 2.7.8.5
   Glycerol-3-phosphate + CDP-1,2-dioctadecanoylglycerol <=> CMP + Phosphatidylglycerophosphate dioctadecanoyl  (cytosol)

71. Phosphatidylserine syntase (n-C18:0) (rxn09210), EC 2.7.8.8
   L-Serine + CDP-1,2-dioctadecanoylglycerol => CMP + H+ + phosphatidylserine dioctadecanoyl  (cytosol)

72. CDP-diacylglycerol synthetase (n-C18:1) (rxn08312), EC 2.7.7.41
   CTP + 1,2-dioctadec-11-enoyl-sn-glycerol 3-phosphate <=> PPi + CDP-1,2-dioctadec-11-enoylglycerol  (cytosol)

73. Phosphatidylglycerol synthase (n-C18:1) (rxn09114), EC 2.7.8.5
   Glycerol-3-phosphate + CDP-1,2-dioctadec-11-enoylglycerol <=> CMP + Phosphatidylglycerophosphate dioctadec-11-enoyl  (cytosol)

74. Phosphatidylserine syntase (n-C18:1) (rxn09211), EC 2.7.8.8
   L-Serine + CDP-1,2-dioctadec-11-enoylglycerol => CMP + H+ + phosphatidylserine dioctadec-11-enoyl  (cytosol)

75. ribonucleoside-triphosphate reductase (CTP) (flavodoxin) (rxn09237)
   CTP + flavodoxin (reduced) <=> H2O + dCTP + flavodoxin (oxidized)  (cytosol)

76. flavodoxin reductase (NADPH) (rxn08519), EC 1.18.1.2
   NADPH + H+ + flavodoxin (oxidized) <=> NADP + flavodoxin (reduced)  (cytosol)

77. ribonucleoside-triphosphate reductase (ATP) (flavodoxin) (rxn09235)
   ATP + flavodoxin (reduced) <=> H2O + dATP + flavodoxin (oxidized)  (cytosol)

78. rxn90003, EC 2.7.2.3
   H+ + dATP + 3-Phosphoglycerate <=> dADP + 1,3-Bisphospho-D-glycerate  (cytosol)

79. rxn90002, EC 2.7.2.3
   H+ + 3-Phosphoglycerate + dGTP <=> 1,3-Bisphospho-D-glycerate + dGDP  (cytosol)

80. mevalonate kinase (ctp) (rxn09616), EC 2.7.1.36
   CTP + Mevalonic acid => CDP + 5-phosphomevalonate  (cytosol)

81. phosphopantothenate-cysteine ligase (rxn10003), EC 6.3.2.5
   CTP + L-Cysteine + 4-phosphopantothenate => Phosphate + H+ + CDP + (R)-4'-Phosphopantothenoyl-L-cysteine  (cytosol)

82. isoheptadecanoyl-phosphatidate cytidylyltransferase (rxn10220), EC 2.7.7.41
   CTP + 1,2-diisoheptadecanoyl-sn-glycerol 3-phosphate <=> PPi + CDP-1,2-diisoheptadecanoylglycerol  (cytosol)

83. isoheptadecanoyl-CDPdiacylglycerol-serine O-phosphatidyltransferase (rxn10226), EC 2.7.8.8
   L-Serine + CDP-1,2-diisoheptadecanoylglycerol => CMP + H+ + Diisoheptadecanoylphosphatidylserine  (cytosol)

84. isoheptadecanoyl-CDPdiacylglycerol:sn-glycerol-3-phosphate 3-phosphatidyltransferase (rxn10259), EC 2.7.8.5
   Glycerol-3-phosphate + CDP-1,2-diisoheptadecanoylglycerol => CMP + Diisoheptadecanoylphosphatidylglycerophosphate  (cytosol)

85. anteisoheptadecanoyl-phosphatidate cytidylyltransferase (rxn10221), EC 2.7.7.41
   CTP + 1,2-dianteisoheptadecanoyl-sn-glycerol 3-phosphate <=> PPi + CDP-1,2-dianteisoheptadecanoylglycerol  (cytosol)

86. anteisoheptadecanoyl-CDPdiacylglycerol-serine O-phosphatidyltransferase (rxn10227), EC 2.7.8.8
   L-Serine + CDP-1,2-dianteisoheptadecanoylglycerol => CMP + H+ + Dianteisoheptadecanoylphosphatidylserine  (cytosol)

87. anteisoheptadecanoyl-CDPdiacylglycerol:sn-glycerol-3-phosphate 3-phosphatidyltransferase (rxn10260), EC 2.7.8.5
   Glycerol-3-phosphate + CDP-1,2-dianteisoheptadecanoylglycerol => CMP + Dianteisoheptadecanoylphosphatidylglycerophosphate  (cytosol)

88. isotetradecanoyl-phosphatidate cytidylyltransferase (rxn10222), EC 2.7.7.41
   CTP + 1,2-diisotetradecanoyl-sn-glycerol 3-phosphate <=> PPi + CDP-1,2-diisotetradecanoylglycerol  (cytosol)

89. isotetradecanoyl-CDPdiacylglycerol-serine O-phosphatidyltransferase (rxn10228), EC 2.7.8.8
   L-Serine + CDP-1,2-diisotetradecanoylglycerol => CMP + H+ + Diisotetradecanoylphosphatidylserine  (cytosol)

90. isotetradecanoyl-CDPdiacylglycerol:sn-glycerol-3-phosphate 3-phosphatidyltransferase (rxn10261), EC 2.7.8.5
   Glycerol-3-phosphate + CDP-1,2-diisotetradecanoylglycerol => CMP + Diisotetradecanoylphosphatidylglycerophosphate  (cytosol)

91. isopentadecanoyl-phosphatidate cytidylyltransferase (rxn10223), EC 2.7.7.41
   CTP + 1,2-diisopentadecanoyl-sn-glycerol 3-phosphate <=> PPi + CDP-1,2-diisopentadecanoylglycerol  (cytosol)

92. isopentadecanoyl-CDPdiacylglycerol-serine O-phosphatidyltransferase (rxn10229), EC 2.7.8.8
   L-Serine + CDP-1,2-diisopentadecanoylglycerol => CMP + H+ + Diisopentadecanoylphosphatidylserine  (cytosol)

93. isopentadecanoyl-CDPdiacylglycerol:sn-glycerol-3-phosphate 3-phosphatidyltransferase (rxn10262), EC 2.7.8.5
   Glycerol-3-phosphate + CDP-1,2-diisopentadecanoylglycerol => CMP + Diisopentadecanoylphosphatidylglycerophosphate  (cytosol)

94. anteisopentadecanoyl-phosphatidate cytidylyltransferase (rxn10224), EC 2.7.7.41
   CTP + 1,2-dianteisopentadecanoyl-sn-glycerol 3-phosphate <=> PPi + CDP-1,2-dianteisopentadecanoylglycerol  (cytosol)

95. anteisopentadecanoyl-CDPdiacylglycerol-serine O-phosphatidyltransferase (rxn10230), EC 2.7.8.8
   L-Serine + CDP-1,2-dianteisopentadecanoylglycerol => CMP + H+ + Dianteisopentadecanoylphosphatidylserine  (cytosol)

96. anteisopentadecanoyl-CDPdiacylglycerol:sn-glycerol-3-phosphate 3-phosphatidyltransferase (rxn10263), EC 2.7.8.5
   Glycerol-3-phosphate + CDP-1,2-dianteisopentadecanoylglycerol => CMP + Dianteisopentadecanoylphosphatidylglycerophosphate  (cytosol)

97. isohexadecanoyl-phosphatidate cytidylyltransferase (rxn10225), EC 2.7.7.41
   CTP + 1,2-diisohexadecanoyl-sn-glycerol 3-phosphate <=> PPi + CDP-1,2-diisohexadecanoylglycerol  (cytosol)

98. isohexadecanoyl-CDPdiacylglycerol-serine O-phosphatidyltransferase (rxn10231), EC 2.7.8.8
   L-Serine + CDP-1,2-diisohexadecanoylglycerol => CMP + H+ + Diisohexadecanoylphosphatidylserine  (cytosol)

99. isohexadecanoyl-CDPdiacylglycerol:sn-glycerol-3-phosphate 3-phosphatidyltransferase (rxn10264), EC 2.7.8.5
   Glycerol-3-phosphate + CDP-1,2-diisohexadecanoylglycerol => CMP + Diisohexadecanoylphosphatidylglycerophosphate  (cytosol)

100. Glycerophosphodiester glycerophosphohydrolase (rxn00622), EC 3.1.4.46
   H2O + Glycerophosphodiester => Alcohol + Glycerol-3-phosphate  (cytosol)

101. thiol-containing-reductant:hydroperoxide oxidoreductase (rxn12013), EC 1.11.1.15
   H2O + Alcohol + R-S-S-R => 2 RSH + ROOH  (cytosol)

102. thiol-containing-reductant:hydroperoxide oxidoreductase (rxn07199), EC 1.11.1.15
   2 RSH + ROOH <=> H2O + ROH + R-S-S-R  (cytosol)

103. G3POA_BS (rxn05269), EC 2.3.1.15
   Glycerol-3-phosphate + 0.1 Palmitoyl-CoA + 0.03 strcoa + 0.03 Myristoyl-CoA + 0.07 fa11coa + 0.17 fa12coa + 0.01 fa1coa + 0.2 fa3coa + 0.34 fa4coa + 0.05 fa6coa <=> CoA + 0.01 1ag3p_BS  (cytosol)

104. glycerol-3-phosphate O-acyltransferase (rxn10410), EC 2.3.1.15
   Glycerol-3-phosphate + 0.1 Palmitoyl-CoA + 0.03 strcoa + 0.03 Myristoyl-CoA + 0.07 Iso-C17:0 CoA + 0.17 Anteiso-C17:0 CoA + 0.01 Iso-C14:0 CoA + 0.2 Iso-C15:0 CoA + 0.34 Anteiso-C15:0 CoA + 0.05 Iso-C16:0 CoA <=> CoA + 0.01 1ag3p_BS  (cytosol)

105. glycerol-3-phosphate acyltransferase (C12:0) (rxn08546), EC 2.3.1.15
   Glycerol-3-phosphate + Dodecanoyl-ACP => ACP + 1-dodecanoyl-sn-glycerol 3-phosphate  (cytosol)

106. tetradecanoyl-ACP:[acyl-carrier-protein] transferase (rxn05457), EC 2.3.1.1
   CoA + Myristoyl-ACP <=> Myristoyl-CoA + ACP  (cytosol)

107. myristoyl-glycerol-3-phosphate O-acyltransferase (rxn10203), EC 2.3.1.15
   Glycerol-3-phosphate + Myristoyl-CoA => CoA + 1-tetradecanoyl-sn-glycerol 3-phosphate  (cytosol)

108. 1-tetradecanoyl-sn-glycerol 3-phosphate O-acyltransferase (n-C14:0) (rxn08084), EC 2.3.1.51
   Myristoyl-ACP + 1-tetradecanoyl-sn-glycerol 3-phosphate => ACP + 1,2-ditetradecanoyl-sn-glycerol 3-phosphate  (cytosol)

109. 1-tetradec-7-enoyl-sn-glycerol 3-phosphate O-acyltransferase (n-C14:1) (rxn08085), EC 2.3.1.51
   Tetradecenoyl-ACP + 1-tetradec-7-enoyl-sn-glycerol 3-phosphate <=> ACP + 1,2-ditetradec-7-enoyl-sn-glycerol 3-phosphate  (cytosol)

110. 1-octadec-7-enoyl-sn-glycerol 3-phosphate O-acyltransferase (n-C18:1) (rxn08089), EC 2.3.1.51
   Octadecenoyl-ACP + 1-octadec-11-enoyl-sn-glycerol 3-phosphate <=> ACP + 1,2-dioctadec-11-enoyl-sn-glycerol 3-phosphate  (cytosol)

111. glycerol-3-phosphate acyltransferase (C14:1) (rxn08548), EC 2.3.1.15
   Glycerol-3-phosphate + Tetradecenoyl-ACP <=> ACP + 1-tetradec-7-enoyl-sn-glycerol 3-phosphate  (cytosol)

112. glycerol-3-phosphate acyltransferase (C18:1) (rxn08552), EC 2.3.1.15
   Glycerol-3-phosphate + Octadecenoyl-ACP <=> ACP + 1-octadec-11-enoyl-sn-glycerol 3-phosphate  (cytosol)

113. Lysophospholipase L1 (2-acylglycerophosphotidate, n-C18:1) (periplasm) (rxn08802), EC 3.1.1.5
   H2O + 1-octadec-11-enoyl-sn-glycerol 3-phosphate => H+ + Glycerol-3-phosphate + octadecenoate  (cytosol)

114. glycerol-3-phosphate acyltransferase (C14:0) (rxn08547), EC 2.3.1.15
   Glycerol-3-phosphate + Myristoyl-ACP => ACP + 1-tetradecanoyl-sn-glycerol 3-phosphate  (cytosol)

115. Lysophospholipase L1 (2-acylglycerophosphotidate, n-C14:0) (periplasm) (rxn08797), EC 3.1.1.5
   H2O + 1-tetradecanoyl-sn-glycerol 3-phosphate => H+ + Glycerol-3-phosphate + Myristic acid  (cytosol)

116. glycerol-3-phosphate acyltransferase (C16:0) (rxn08549), EC 2.3.1.15
   Glycerol-3-phosphate + Palmitoyl-ACP => ACP + 1-hexadecanoyl-sn-glycerol 3-phosphate  (cytosol)

117. 1-hexadecanoyl-sn-glycerol 3-phosphate O-acyltransferase (n-C16:0) (rxn08086), EC 2.3.1.51
   Palmitoyl-ACP + 1-hexadecanoyl-sn-glycerol 3-phosphate => ACP + 1,2-dihexadecanoyl-sn-glycerol 3-phosphate  (cytosol)

118. Lysophospholipase L1 (2-acylglycerophosphotidate, n-C16:0) (periplasm) (rxn08799), EC 3.1.1.5
   H2O + 1-hexadecanoyl-sn-glycerol 3-phosphate => H+ + Glycerol-3-phosphate + Palmitate  (cytosol)

119. glycerol-3-phosphate acyltransferase (C16:1) (rxn08550), EC 2.3.1.15
   Glycerol-3-phosphate + Hexadecenoyl-ACP => ACP + 1-hexadec-9-enoyl-sn-glycerol 3-phosphate  (cytosol)

120. 1-hexadec-7-enoyl-sn-glycerol 3-phosphate O-acyltransferase (n-C16:1) (rxn08087), EC 2.3.1.51
   Hexadecenoyl-ACP + 1-hexadec-9-enoyl-sn-glycerol 3-phosphate => ACP + 1,2-dihexadec-9-enoyl-sn-glycerol 3-phosphate  (cytosol)

121. Lysophospholipase L1 (2-acylglycerophosphotidate, n-C16:1) (periplasm) (rxn08800), EC 3.1.1.5
   H2O + 1-hexadec-9-enoyl-sn-glycerol 3-phosphate => H+ + Glycerol-3-phosphate + hexadecenoate  (cytosol)

122. glycerol-3-phosphate acyltransferase (C18:0) (rxn08551), EC 2.3.1.15
   Glycerol-3-phosphate + Octadecanoyl-ACP => ACP + 1-octadecanoyl-sn-glycerol 3-phosphate  (cytosol)

123. 1-octadecanoyl-sn-glycerol 3-phosphate O-acyltransferase (n-C18:0) (rxn08088), EC 2.3.1.51
   Octadecanoyl-ACP + 1-octadecanoyl-sn-glycerol 3-phosphate => ACP + 1,2-dioctadecanoyl-sn-glycerol 3-phosphate  (cytosol)

124. Lysophospholipase L1 (2-acylglycerophosphotidate, n-C18:0) (periplasm) (rxn08801), EC 3.1.1.5
   H2O + 1-octadecanoyl-sn-glycerol 3-phosphate => H+ + Glycerol-3-phosphate + ocdca  (cytosol)

125. palmitoyl-glycerol-3-phosphate O-acyltransferase (rxn10202), EC 2.3.1.15
   Glycerol-3-phosphate + Palmitoyl-CoA => CoA + 1-hexadecanoyl-sn-glycerol 3-phosphate  (cytosol)

126. palmitoyl-1-acylglycerol-3-phosphate O-acyltransferase (rxn10211), EC 2.3.1.51
   Palmitoyl-CoA + 1-hexadecanoyl-sn-glycerol 3-phosphate => CoA + 1,2-dihexadecanoyl-sn-glycerol 3-phosphate  (cytosol)

127. isoheptadecanoyl-glycerol-3-phosphate O-acyltransferase (rxn10205), EC 2.3.1.15
   Glycerol-3-phosphate + fa11coa => CoA + 1-isoheptadecanoyl-sn-glycerol 3-phosphate  (cytosol)

128. isoheptadecanoyl-1-acylglycerol-3-phosphate O-acyltransferase (rxn10214), EC 2.3.1.51
   fa11coa + 1-isoheptadecanoyl-sn-glycerol 3-phosphate => CoA + 1,2-diisoheptadecanoyl-sn-glycerol 3-phosphate  (cytosol)

129. anteisoheptadecanoyl-glycerol-3-phosphate O-acyltransferase (rxn10206), EC 2.3.1.15
   Glycerol-3-phosphate + fa12coa => CoA + 1-anteisoheptadecanoyl-sn-glycerol 3-phosphate  (cytosol)

130. anteisoheptadecanoyl-1-acylglycerol-3-phosphate O-acyltransferase (rxn10215), EC 2.3.1.51
   fa12coa + 1-anteisoheptadecanoyl-sn-glycerol 3-phosphate => CoA + 1,2-dianteisoheptadecanoyl-sn-glycerol 3-phosphate  (cytosol)

131. isotetradecanoyl-glycerol-3-phosphate O-acyltransferase (rxn10207), EC 2.3.1.15
   Glycerol-3-phosphate + fa1coa => CoA + 1-isotetradecanoyl-sn-glycerol 3-phosphate  (cytosol)

132. isotetradecanoyl-1-acylglycerol-3-phosphate O-acyltransferase (rxn10216), EC 2.3.1.51
   fa1coa + 1-isotetradecanoyl-sn-glycerol 3-phosphate => CoA + 1,2-diisotetradecanoyl-sn-glycerol 3-phosphate  (cytosol)

133. isopentadecanoyl-glycerol-3-phosphate O-acyltransferase (rxn10208), EC 2.3.1.15
   Glycerol-3-phosphate + fa3coa => CoA + 1-isopentadecanoyl-sn-glycerol 3-phosphate  (cytosol)

134. isopentadecanoyl-1-acylglycerol-3-phosphate O-acyltransferase (rxn10217), EC 2.3.1.51
   fa3coa + 1-isopentadecanoyl-sn-glycerol 3-phosphate => CoA + 1,2-diisopentadecanoyl-sn-glycerol 3-phosphate  (cytosol)

135. anteisopentadecanoyl-glycerol-3-phosphate O-acyltransferase (rxn10209), EC 2.3.1.15
   Glycerol-3-phosphate + fa4coa => CoA + 1-anteisopentadecanoyl-sn-glycerol 3-phosphate  (cytosol)

136. anteisopentadecanoyl-1-acylglycerol-3-phosphate O-acyltransferase (rxn10218), EC 2.3.1.51
   fa4coa + 1-anteisopentadecanoyl-sn-glycerol 3-phosphate => CoA + 1,2-dianteisopentadecanoyl-sn-glycerol 3-phosphate  (cytosol)

137. isohexadecanoyl-glycerol-3-phosphate O-acyltransferase (rxn10210), EC 2.3.1.15
   Glycerol-3-phosphate + fa6coa => CoA + 1-isohexadecanoyl-sn-glycerol 3-phosphate  (cytosol)

138. isohexadecanoyl-1-acylglycerol-3-phosphate O-acyltransferase (rxn10219), EC 2.3.1.51
   fa6coa + 1-isohexadecanoyl-sn-glycerol 3-phosphate => CoA + 1,2-diisohexadecanoyl-sn-glycerol 3-phosphate  (cytosol)

139. fatty-acid-CoA ligase (octadecanoate transport via vectoral Co-A coupling) (rxn08454), EC 6.2.1.3
   ATP + CoA + H+ + ocdca => PPi + AMP + strcoa  (cytosol)

140. stearoyl-1-acylglycerol-3-phosphate O-acyltransferase (rxn10213), EC 2.3.1.51
   strcoa + 1-octadecanoyl-sn-glycerol 3-phosphate => CoA + 1,2-dioctadecanoyl-sn-glycerol 3-phosphate  (cytosol)

141. fatty-acid-CoA ligase (hexadecenoate transport via vectoral Co-A coupling) (rxn08453), EC 6.2.1.3
   ATP + CoA + H+ + hexadecenoate => PPi + AMP + Hexadecenoyl-CoA  (cytosol)

142. myristoyl-1-acylglycerol-3-phosphate O-acyltransferase (rxn10212), EC 2.3.1.51
   Myristoyl-CoA + 1-tetradecanoyl-sn-glycerol 3-phosphate => CoA + 1,2-ditetradecanoyl-sn-glycerol 3-phosphate  (cytosol)

143. fatty-acid-CoA ligase (octadecenoate transport via vectoral Co-A coupling) (rxn08455), EC 6.2.1.3
   ATP + CoA + H+ + octadecenoate => PPi + AMP + Octadecenoyl-CoA  (cytosol)

144. Lysophospholipase L1 (2-acylglycerophosphotidate, n-C14:1) (periplasm) (rxn08798), EC 3.1.1.5
   H2O + 1-tetradec-7-enoyl-sn-glycerol 3-phosphate => H+ + Glycerol-3-phosphate + tetradecenoate  (cytosol)

145. fatty-acid-CoA ligase (tetradecenoate transport via vectoral Co-A coupling) (rxn08451), EC 6.2.1.3
   ATP + CoA + H+ + tetradecenoate => PPi + AMP + Tetradecenoyl-CoA  (cytosol)

146. 1-tetradecanoyl-sn-glycerol 3-phosphate O-acyltransferase (n-C12:0) (rxn08083), EC 2.3.1.51
   Dodecanoyl-ACP + 1-dodecanoyl-sn-glycerol 3-phosphate => ACP + 1,2-didodecanoyl-sn-glycerol 3-phosphate  (cytosol)

147. Lysophospholipase L1 (2-acylglycerophosphotidate, n-C12:0) (periplasm) (rxn08796), EC 3.1.1.5
   H2O + 1-dodecanoyl-sn-glycerol 3-phosphate => H+ + Glycerol-3-phosphate + ddca  (cytosol)

148. fatty-acid-CoA ligase (dodecanoate transport via vectoral Co-A coupling) (rxn08449), EC 6.2.1.3
   ATP + CoA + H+ + ddca => PPi + AMP + Lauroyl-CoA  (cytosol)

149. sn-Glycero-3-phospho-1-inositol glycerophosphohydrolase (rxn00889), EC 3.1.4.44, 3.1.4.46
   H2O + sn-glycero-3-Phospho-1-inositol => Glycerol-3-phosphate + L-Inositol  (cytosol)

150. S-(5-deoxy-D-ribos-5-yl)-L-homocysteine homocysteine-lyase (rxn00955), EC 4.4.1.21
   H2O + S-Ribosylhomocysteine => D-Ribose + Homocysteine  (cytosol)

151. citrate hydro-lyase (rxn00973), EC 4.2.1.3
   Citrate <=> Isocitrate  (cytosol)

152. Glycerol-ester acylhydrolase (rxn00984), EC 3.1.1.23
   H2O + 2-Glyceride => Carboxylic acid + H+ + Glycerol  (cytosol)

153. Glycerol hydro-lyase (rxn00769), EC 4.2.1.30
   Glycerol => H2O + Lactaldehyde  (cytosol)

154. Carbamoyl-phosphate:putrescine carbamoyltransferase (rxn01020), EC 2.1.3.6
   Putrescine + Carbamoylphosphate => Phosphate + 2 H+ + N-Carbamoylputrescine  (cytosol)

155. Lactose 6-phosphate galactohydrolase (rxn01228), EC 3.2.1.23
   H2O + Lactose-6-phosphate => Phosphate + H+ + LACT  (cytosol)

156. Lactose galactohydrolase (rxn00816), EC 3.2.1.108, 3.2.1.23
   H2O + LACT => D-Glucose + Galactose  (cytosol)

157. Amylomaltase (maltohexaose) (rxn08129), EC 2.4.1.25
   Maltose + Maltohexaose <=> D-Glucose + Maltoheptaose  (cytosol)

158. beta-glucosidase (methyl-alpha-D-glucoside) (rxn09978), EC 3.2.1.21
   H2O + alpha-Methyl-D-glucoside <=> D-Glucose + Methanol  (cytosol)

159. beta-glucosidase (rxn09979), EC 3.2.1.21
   H2O + beta-Methylglucoside <=> D-Glucose + Methanol  (cytosol)

160. Protein-L-glutamate-O4-methyl-ester acylhydrolase (rxn06196), EC 3.1.1.61
   H2O + Protein glutamate methyl ester <=> H+ + Methanol + Protein glutamate  (cytosol)

161. S-Adenosyl-L-methionine:protein-L-glutamate O-methyltransferase (rxn06195), EC 2.1.1.80
   S-Adenosyl-L-methionine + Protein glutamate => S-Adenosyl-homocysteine + Protein glutamate methyl ester  (cytosol)

162. butanoate:NAD+ delta2-oxidoreductase (rxn01237), EC 1.3.1.31
   NADH + H+ + 2-Butenoate => NAD + Butyrate  (cytosol)

163. Dihydrolipoamide:NAD+ oxidoreductase (rxn01241), EC 1.8.1.4
   NAD + Dihydrolipoamide <=> NADH + H+ + Lipoamide  (cytosol)

164. Isomaltose 6-alpha-D-glucanohydrolase (rxn01259), EC 3.2.1.10
   H2O + Brachiose => 2 D-Glucose  (cytosol)

165. 3-Hydroxy-2-methylpropanoate:NAD+ oxidoreductase (rxn01480), EC 1.1.1.31, 1.1.1.35
   NADH + H+ + 3-Oxo-2-methylpropanoate => NAD + 3-Hydroxyisobutyrate  (cytosol)

166. Pyrimidine-nucleoside:orthophosphate alpha-D-ribosyltransferase (rxn01650), EC 2.4.2.2
   Phosphate + N-D-Ribosylpyrimidine <=> Pyrimidine + Ribose 1-phosphate  (cytosol)

167. Purine nucleoside:orthophosphate ribosyltransferase (rxn01684), EC 2.4.2.1
   Phosphate + H+ + Nebularine <=> Purine + Ribose 1-phosphate  (cytosol)

168. Shikimate:NADP+ 5-oxidoreductase (rxn01741), EC 1.1.1.25
   NADPH + H+ + 5-Dehydroshikimate => NADP + Shikimate  (cytosol)

169. 2-Acyl-sn-glycero-3-phosphocholine acylhydrolase (rxn01982), EC 3.1.1.5
   H2O + 3-Lysolecithin => Carboxylic acid + H+ + Glycerophosphocholine  (cytosol)

170. (R)-10-Hydroxystearate 10-hydro-lyase (rxn02023), EC 4.2.1.53
   H2O + Oleate => (R)-10-Hydroxystearate  (cytosol)

171. D-O-Phosphoserine phosphohydrolase (rxn02046), EC 3.1.3.3
   H2O + D-O-Phosphoserine => Phosphate + H+ + D-Serine  (cytosol)

172. dTDPglucose 4-epimerase (rxn02138), EC 5.1.3.2
   dTDPglucose <=> dTDP-galactose  (cytosol)

173. 2-Acetolactate methylmutase (rxn02187), EC 5.4.99.3, 1.1.1.86
   2-Oxo-3-hydroxyisovalerate => ALCTT  (cytosol)

174. 3'-Ribonucleotide phosphohydrolase (rxn02195), EC 3.1.3.6
   H2O + 3'-Ribonucleotide => Phosphate + H+ + Ribonucleoside  (cytosol)

175. 2,5-Dihydroxypyridine:oxygen 5,6-oxidoreductase (rxn02293), EC 1.13.11.9
   H2O + O2 + 2,5-Dihydroxypyridine => Formate + 2 H+ + Maleamate  (cytosol)

176. Formyl-L-methionyl peptide amidohydrolase (rxn06947), EC 3.5.1.88
   H2O + Formyl-L-methionyl peptide <=> Formate + H+ + Methionyl peptide  (cytosol)

177. 1-Palmitoylglycerol-3-phosphate:NADP+ oxidoreductase (rxn02410), EC 1.1.1.101
   NADPH + H+ + Palmitoylglycerone phosphate => NADP + 1-Palmitoylglycerol 3-phosphate  (cytosol)

178. Nucleoside-2',3'-cyclic-phosphate 3'-nucleotidohydrolase (rxn02454), EC 3.1.4.16
   H2O + 2',3'-Cyclic nucleotide => Nucleoside 3'-phosphate  (cytosol)

179. Galactosylglycerol galactohydrolase (rxn02581), EC 3.2.1.23
   H2O + Galactosylglycerol => Glycerol + Galactose  (cytosol)

180. N-Acetylmuramoyl-Ala amidohydrolase (rxn02875), EC 3.5.1.28
   H2O + N-Acetylmuramoyl-Ala <=> L-Alanine + N-Acetyl-D-muramoate  (cytosol)

181. N-Acetylmuramoyl-Ala amidohydrolase (rxn14346), EC 3.5.1.28
   H2O + N-Acetylmuramoyl-Ala <=> L-Alanine + N-Acetylmuramate  (cytosol)

182. Trihexosylceramide N-acetylhexosaminohydrolase (rxn02922), EC 3.2.1.52
   H2O + Globoside => N-Acetyl-D-chondrosamine + Trihexosylceramide  (cytosol)

183. (S)-4-Amino-5-oxopentanoate:NADP+ 5-oxidoreductase (rxn02990), EC 1.2.1.41
   NADP + Phosphate + L-Glutamate1-semialdehyde <=> NADPH + L-Glutamyl 1-phosphate  (cytosol)

184. 1-(1-Alkenyl)-sn-glycero-3-phosphocholine acylhydrolase (rxn03102), EC 3.1.1.5
   H2O + 1-Alkenylglycerophosphocholine => H+ + Glycerophosphocholine + Alkenate  (cytosol)

185. ATP:L-methione S-adenosyltransferase (rxn03264), EC 2.5.1.6
   H2O + ATP + Selenomethionine <=> Phosphate + PPi + Se-Adenosylselenomethionine  (cytosol)

186. dTDP-6-deoxy-L-mannose:NADP+ 4-oxidoreductase (rxn03269), EC 1.1.1.133
   NADPH + H+ + GDP-4-oxo-L-rhamnose => NADP + GDP-L-rhamnose  (cytosol)

187. rxn03282, EC 1.1.1.1
   NAD + 5beta-Cholestane-3alpha,7alpha,26-triol <=> NADH + H+ + 3alpha,7alpha-Dihydroxy-5beta-cholestan-26-al  (cytosol)

188. Selenocystathionine Lysteine-lyase (deaminating) (rxn03374), EC 4.4.1.1
   H2O + Selenocystathionine <=> NH3 + 2-Oxobutyrate + Selenocysteine  (cytosol)

189. Bilirubin beta-diglucuronide glucuronosohydrolase (rxn03387), EC 3.2.1.31
   2 H2O + 4 H+ + Bilirubin-bisglucuronoside => 2 Glucuronate + D-Urobilinogen  (cytosol)

190. Bilirubin beta-diglucuronide glucuronosohydrolase (rxn11641), EC 1.-.-.-, 3.2.1.31
   2 H2O + 6 H+ + Bilirubin-bisglucuronoside + Donor <=> 2 Glucuronate + D-Urobilinogen + Oxidized donor  (cytosol)

191. Undecaprenyl-diphospho-N-acetylmuramoyl-(N-acetylglucosamine)- (rxn03409), EC 6.3.1.2
   ATP + NH3 + Undecaprenyl-diphospho-N-acetylmuramoyl--N-acetylglucosamine-L-ala-D-glu-meso-2-6-diaminopimeloyl-D-ala-D-ala => ADP + Phosphate + H+ + Undecaprenyl-diphospho-N-acetylmuramoyl-(N-acetylglucosamine)-L-alanyl-D-glutaminyl-meso-2,6-diaminopimeloyl-D-alanyl-D-alanine  (cytosol)

192. Gal-beta1->3GalNAc-beta1->4Gal-beta1->4Glc-beta1->1'Cer (rxn03462), EC 3.2.1.23
   H2O + GA1 => Galactose + GA2  (cytosol)

193. beta-D-Galactosyl-1,4-beta-D-glucosylceramide (rxn02495), EC 3.2.1.52
   H2O + GA2 => N-Acetyl-D-chondrosamine + LacCer  (cytosol)

194. rxn03548, EC 1.1.1.1
   trans-3-Chloro-2-propene-1-ol => 2 H+ + 3-Chloroallyl aldehyde  (cytosol)

195. rxn03549, EC 1.1.1.1
   cis-3-Chloro-2-propene-1-ol => 2 H+ + 3-Chloroallyl aldehyde  (cytosol)

196. trans-hexaprenyltranstransferase (rxn03891), EC 2.5.1.30
   Isopentenyldiphosphate + all-trans-Hexaprenyl diphosphate => PPi + all-trans-Heptaprenyl diphosphate  (cytosol)

197. (R)-2-Hydroxyacid:NADP+ oxidoreductase (rxn03964), EC 1.1.1.272
   NADP + (S)-3-Sulfolactate <=> NADPH + H+ + 3-Sulfopyruvate  (cytosol)

198. nitric oxide, NAD(P)H2:oxygen oxidoreductase (rxn03990), EC 1.14.12.17
   NADH + 2 O2 + 2 NO => NAD + H+ + 2 Nitrate  (cytosol)

199. nitric oxide, NADPH2:oxygen oxidoreductase (rxn03991), EC 1.14.12.17
   NADPH + 2 O2 + 2 NO => NADP + H+ + 2 Nitrate  (cytosol)

200. di-trans,poly-cis-decaprenyl-diphosphate:isopentenyl-diphosphate (rxn05030), EC 2.5.1.31
   Isopentenyldiphosphate + all trans Decaprenyl diphosphate => PPi + Bactoprenyl diphosphate  (cytosol)

201. murein polymerizing transglycosylase 2 (three linked units) (rxn08958)
   Undecaprenyl-diphospho-N-acetylmuramoyl--N-acetylglucosamine-L-ala-D-glu-meso-2-6-diaminopimeloyl-D-ala-D-ala + two linked disacharide pentapeptide murein units (uncrosslinked, middle of chain) <=> Bactoprenyl diphosphate + three linked disacharide pentapeptide murein units (uncrosslinked, middle of chain)  (cytosol)

202. murein crosslinking transpeptidase 1A:(A2pm->D-ala) (periplasm) (rxn08889)
   three linked disacharide pentapeptide murein units (uncrosslinked, middle of chain) <=> 2 D-Alanine + three disacharide linked murein units (pentapeptide crosslinked tetrapeptide (A2pm->D-ala) tetrapeptide corsslinked tetrapeptide (A2pm->D-ala)) (middle of chain)  (cytosol)